(S)-3-hydroxy-3-methylglutaryl-CoA degradation in Hirsutella minnesotensis 3608

Class: Metabolic intermediate metabolism. Proteins placed by automatic annotation (unreviewed entries).

Sub-pathway: acetoacetate from (S)-3-hydroxy-3-methylglutaryl-CoA
Step 1 of 1: hydroxymethylglutaryl-CoA lyase (EC 4.1.3.4). Genes: HIM_09490 (A0A0F7ZGM2)
  (3S)-3-hydroxy-3-methylglutaryl-CoA = acetoacetate + acetyl-CoA [RHEA:24404]
